RNA biosynthesis > transcriptional regulation > bZIP  transcription factor superfamily > TGA transcription factor activity
Erigeron canadensis, MapMan bin assignment (PLAZA 5.0)

Identifier: 15.5.4.4
Parent bin: RNA biosynthesis > transcriptional regulation > bZIP  transcription factor superfamily
Child terms with annotated genes: RNA biosynthesis > transcriptional regulation > bZIP  transcription factor superfamily > TGA transcription factor activity > transcription factor (TGA) (11); RNA biosynthesis > transcriptional regulation > bZIP  transcription factor superfamily > TGA transcription factor activity > transcriptional co-activator (BOP) (1)

RNA biosynthesis > transcriptional regulation > bZIP  transcription factor superfamily > TGA transcription factor activity > transcription factor (TGA) (11):
ECA246G4907 ECA233G3685 ECA236G0387 ECA232G0759 ECA248G2636 ECA238G1817 ECA246G4837 ECA247G3800 ECA247G3068 ECA233G0796 ECA232G0417

RNA biosynthesis > transcriptional regulation > bZIP  transcription factor superfamily > TGA transcription factor activity > transcriptional co-activator (BOP) (1):
- ECA248G2954
